1,6-anhydro-N-acetylmuramate degradation in Vibrio mytili

Class: Amino-sugar metabolism. Proteins placed by automatic annotation (unreviewed entries).

Member: anhydro-N-acetylmuramic acid kinase (EC 2.7.1.170). Genes: anmK (SU60_19580, A0A0C3HN16)
  1,6-anhydro-N-acetyl-beta-muramate + ATP + H2O = N-acetyl-D-muramate 6-phosphate + ADP + H(+) [RHEA:24952]
Member: N-acetylmuramic acid 6-phosphate etherase (EC 4.2.1.126). Genes: murQ (SU60_19575, A0A0C3DDQ7)
  N-acetyl-D-muramate 6-phosphate + H2O = N-acetyl-D-glucosamine 6-phosphate + (R)-lactate [RHEA:26410]
